Organism: Acrocephalus arundinaceus. Proteins placed by automatic annotation (unreviewed entries).

Other members. Genes: Uba3 (ACRARU_R11940, A0A7K7PC75), Nae1 (ACRARU_R05440, A0A7K7PNT6)

Pathway: protein neddylation (protein modification) in Acrocephalus arundinaceus.
